Pathway: Butanoate metabolism - Gardnerella piotii
KEGG pathway gpt00650
Organism: Gardnerella piotii (Prokaryotes > Bacteria > Actinomycetota > Gardnerella)
The steps and any description are KEGG's general ones. This genome's genes are matched to them by orthology.
Only part of this genome's gene assignments is listed here.
Class: Metabolism > Carbohydrate metabolism

Reactions:
* Acetyl-CoA <=> Acetoacetyl-CoA. 2 Acetyl-CoA <=> CoA + Acetoacetyl-CoA (R00238, EC 2.3.1.9). Catalysed by acetyl-CoA C-acetyltransferase: K9E43_05050.
* Acetoacetyl-CoA + Acetyl-CoA => (S)-3-Hydroxy-3-methylglutaryl-CoA. (S)-3-Hydroxy-3-methylglutaryl-CoA + CoA <=> Acetyl-CoA + H2O + Acetoacetyl-CoA (R01978, EC 2.3.3.10). Catalysed by hydroxymethylglutaryl-CoA synthase: K9E43_05040.
* Succinate <=> Fumarate. Quinone + Succinate <=> Hydroquinone + Fumarate (R02164, EC 1.3.5.1). Catalysed by succinate dehydrogenase flavoprotein subunit: K9E43_01455.
* Pyruvate => Acetyl-CoA. Acetyl-CoA + Formate <=> CoA + Pyruvate (R00212, EC 2.3.1.54). Catalysed by formate C-acetyltransferase: pflB (K9E43_05610).
* Pyruvate => (S)-2-Acetolactate. (S)-2-Acetolactate + CO2 <=> 2 Pyruvate (R00226, EC 2.2.1.6). Catalysed by acetolactate synthase I/II/III large subunit: K9E43_00720.
* Butanal => Butanoyl-CoA. Butanal + CoA + NAD+ <=> Butanoyl-CoA + NADH + H+ (R01172, EC 1.2.1.10). Catalysed by acetaldehyde dehydrogenase / alcohol dehydrogenase: adhE (K9E43_04250).
* 4-Hydroxybutanoic acid <=> Succinate semialdehyde. 4-Hydroxybutanoic acid + NAD+ <=> Succinate semialdehyde + NADH + H+ (R01644, EC 1.1.1.61). Catalysed by 4-hydroxybutyrate dehydrogenase: K9E43_01150.
